superpathway of phylloquinol biosynthesis

Organism: Oryza nivara
Source: OnivaraCyc enzyme list, placed on PMN pathways by enzyme name (computationally predicted pathway/genome database)

Identifier: PWY-5863
Synonyms: superpathway of phylloquinone biosynthesis
Pathway class: Phylloquinol Biosynthesis
Sub-pathways: geranylgeranyl diphosphate biosynthesis; phytyl diphosphate biosynthesis; 2-carboxy-1,4-naphthoquinol biosynthesis; phylloquinol biosynthesis
Linked pathways: (2E,6E)-farnesyl diphosphate -> trans, trans-farnesyl diphosphate biosynthesis; chorismate -> chorismate biosynthesis I

Summary (from the reference record of this pathway):
General Background: Phylloquinone (vitamin K1, 2-methyl-3-phytyl-1,4-naphthoquinone) acts as the electron transfer cofactor A1 of photosystem I (PS I) in higher plants and cyanobacteria. In non-photosynthetic microbes the very similar compound a menaquinone plays an essential role in several anaerobic electron transport systems [PMID 8626063]. The chemical structure of menaquinone (vitamin K2) exhibits a partly unsaturated side chain consisting most often 7 prenyl units, whereas phylloquinone consists of a mostly saturated phytyl side chain of 4 units [PMID 15686525]. The biosynthesis of phylloquinone was studied in detail in the cyanobacterium Synechocystis sp. PCC 6803 and the genes encoding enzymes of this pathway were identified by comparison with genes encoding enzymes of the menaquinone biosynthetic pathway in Escherichia coli (see menaquinol-8 biosynthesis) [PMID 8626063]. With the isolation and functional confirmation of the homolog genes in Synechocystis encoding for MONOMER-13822, MONOMER-13896 [PMID 10722690], demethylphylloquinol methyltransferase [PMID 11772039], MONOMER-13897 and O-succinylbenzoate synthase, most of the enzymatic steps of the phylloquinone bisoynthesis have been determined and proven to be highly identical with those in the menaquinone biosynthesis. The biosynthesis of certain components of the multienzyme complex PS I (such as phylloquinone) in cyanobacteria and plants have been found to follow analogous routes, including corresponding enzymatic activities, reflecting the phylogenetic origin of PS I in photosynthetic microbes. About this Pathway: The enzymatic steps involved in the biosynthesis of phylloquinone in cyanobacteria and plants are almost identical to the biosynthetic route leading to the microbial complement menaquinone. The discernible step between phylloquinone and menaquinone biosynthesis is the prenylation of 1,4-dihydroxy-2-naphthoate (DHNA). The DHNA phytyltransferase catalyzes the attachment of a C-20 phytyl side chain leading to demethylphylloquinone [PMID 15686525], whereas microbial DHNA prenyltransferases attache a multiprenyl side chain, forming demethylmenaquinones. The length of the side chain varies among different species. It has been found that phylloquinone is not absolutely required for efficient electron transfer in PS I [PMID 10722690]. At least in Synechocystis sp. PCC 6803, benzoquinones such as plastoquinone-9, which usually act as secondary electron acceptors in PS II [PMID 11470786, 15681848], can efficiently replace phylloquinone in the A1-site of PS I as a one-electron cofactor. However, as shown in both Arabidopsis and Synechocystis sp. PCC 6803 mutants, the deficiency of phylloquinone causes distortions in the thylakoid structure of chloroplasts, decreases the content of PS I, and affects the functionality of PS II [PMID 15686525].

Reaction steps:
[geranylgeranyl diphosphate biosynthesis]
1. (2E,6E)-farnesyl diphosphate + 3-methylbut-3-en-1-yl diphosphate => geranylgeranyl diphosphate + diphosphate (EC 2.5.1.29; FARNESYLTRANSTRANSFERASE-RXN)
   enzyme: geranylgeranyl diphosphate synthase, encoded by ONIVA01G31860, ONIVA05G25580, ONIVA05G08720, ONIVA11G16960, ONIVA07G18410
[phytyl diphosphate biosynthesis]
2. geranylgeranyl diphosphate + NADPH + H+ => dihydrogeranylgeranyl diphosphate + NADP+ (EC 1.3.1; RXN-7658)
   enzyme: geranylgeranyl diphosphate reductase, encoded by ONIVA06G04710, ONIVA04G20090, ONIVA01G12870
3. dihydrogeranylgeranyl diphosphate + NADPH + H+ => tetrahydrogeranylgeranyl diphosphate + NADP+ (EC 1.3.1; RXN-7659)
   enzyme: dihydrogeranylgeranyl diphosphate reductase, encoded by ONIVA06G04710, ONIVA04G20090, ONIVA01G12870
4. tetrahydrogeranylgeranyl diphosphate + NADPH + H+ => phytyl diphosphate + NADP+ (EC 1.3.1; RXN-7660)
   enzyme: tetrahydrogeranylgeranyl diphosphate reductase, encoded by ONIVA06G04710, ONIVA04G20090, ONIVA01G12870
[2-carboxy-1,4-naphthoquinol biosynthesis]
5. chorismate => isochorismate (EC 5.4.4.2; ISOCHORSYN-RXN)
   enzyme: isochorismate synthase, encoded by ONIVA09G06440
6. H+ + isochorismate + 2-oxoglutarate => (1R,2S,5S,6S)-2-succinyl-5-enolpyruvyl-6-hydroxycyclohex-3-ene-1-carboxylate + CO2 (EC 2.2.1.9; 2.5.1.64-RXN)
   enzyme: 2-succinyl-5-enolpyruvyl-6-hydroxy-3-cyclohexene-1-carboxylate synthase, encoded by ONIVA02G24290
7. (1R,2S,5S,6S)-2-succinyl-5-enolpyruvyl-6-hydroxycyclohex-3-ene-1-carboxylate => (1R,6R)-6-hydroxy-2-succinylcyclohexa-2,4-diene-1-carboxylate + pyruvate (EC 4.2.99.20; RXN-9310)
   enzyme: (1R,6R)-2-succinyl-6-hydroxy-2,4-cyclohexadiene-1-carboxylate synthase, encoded by ONIVA02G24290, ONIVA01G44560
8. (1R,6R)-6-hydroxy-2-succinylcyclohexa-2,4-diene-1-carboxylate => 2-succinylbenzoate + H2O (EC 4.2.1.113; O-SUCCINYLBENZOATE-COA-SYN-RXN)
   enzyme: o-succinylbenzoate synthase, encoded by ONIVA02G24290
9. 2-succinylbenzoate + coenzyme A + ATP => 4-(2'-carboxyphenyl)-4-oxobutyryl-CoA + AMP + diphosphate (EC 6.2.1.26; O-SUCCINYLBENZOATE-COA-LIG-RXN)
   no enzyme is linked to this step in the database
10. H+ + 4-(2'-carboxyphenyl)-4-oxobutyryl-CoA => 1,4-dihydroxy-2-naphthoyl-CoA + H2O (EC 4.1.3.36; NAPHTHOATE-SYN-RXN)
   enzyme: 1,4-dihydroxy-2-naphthoyl-CoA synthase, encoded by ONIVA01G28740
11. 1,4-dihydroxy-2-naphthoyl-CoA + H2O => H+ + 1,4-dihydroxy-2-naphthoate + coenzyme A (EC 3.1.2.28; RXN-9311)
   enzyme: 1,4-dihydroxy-2-naphthoyl-CoA hydrolase, encoded by ONIVA02G24290, ONIVA05G02450, ONIVA03G31540
[phylloquinol biosynthesis]
12. 1,4-dihydroxy-2-naphthoate + an oxidized electron carrier => 2-carboxy-1,4-naphthoquinone + a reduced two electron carrier (RXN-17066)
   no enzyme is linked to this step in the database
13. 2-carboxy-1,4-naphthoquinone + phytyl diphosphate + H+ => demethylphylloquinone + diphosphate + CO2 (EC 2.5.1.130; RXN-7568)
   enzyme: 1,4-dihydroxy-2-naphthoate phytyltransferase, encoded by ONIVA02G06280
14. demethylphylloquinone + NADPH + H+ => demethylphylloquinol + NADP+ (EC 1.6.5.12; RXN-17007)
   enzyme: demethylphylloquinone dehydrogenase, encoded by ONIVA06G08430
15. S-adenosyl-L-methionine + demethylphylloquinol => phylloquinol + S-adenosyl-L-homocysteine + H+ (EC 2.1.1.329; RXN-7569)
   enzyme: demethylphylloquinol methyltransferase, encoded by ONIVA04G16500

Genes (17): ONIVA01G31860, ONIVA05G25580, ONIVA05G08720, ONIVA11G16960, ONIVA07G18410, ONIVA06G04710, ONIVA04G20090, ONIVA01G12870, ONIVA09G06440, ONIVA02G24290, ONIVA01G44560, ONIVA01G28740, ONIVA05G02450, ONIVA03G31540, ONIVA02G06280, ONIVA06G08430, ONIVA04G16500
